DNA replication in Rhinopomastus cyanomelas

Class: Genetic information processing. Proteins placed by automatic annotation (unreviewed entries).

Member: ribonucleoside-diphosphate reductase (EC 1.17.4.1). Genes: Rrm1_1 (RHICYA_R06576, A0A7L1NDK3)
  a 2'-deoxyribonucleoside 5'-diphosphate + [thioredoxin]-disulfide + H2O = a ribonucleoside 5'-diphosphate + [thioredoxin]-dithiol [RHEA:23252]
